Histidine metabolism in Stenotrophomonas maltophilia ATCC 19867
Subsystem of AGORA2 Stenotrophomonas maltophilia ATCC 19867, a genome-scale metabolic model of Stenotrophomonas maltophilia ATCC 19867, version 2.01. It holds 21 reactions and 22 genes.

- ATP + 5-Phospho-alpha-D-ribose 1-diphosphate -> Diphosphate + 1-(5-Phosphoribosyl)-ATP in the cytosol. ATP phosphoribosyltransferase (EC 2.4.2.17), encoded by 1279018.3.1071_1.peg.
- H2O + 1-(5-Phosphoribosyl)-ATP -> H+ + Diphosphate + 1-(5-Phosphoribosyl)-AMP in the cytosol. phosphoribosyl-ATP pyrophosphatase (EC 3.6.1.31), encoded by 1279018.3.1078_5_4.peg.
- H2O + 1-(5-Phosphoribosyl)-AMP -> 1-(5-Phosphoribosyl)-5-[(5-phosphoribosylamino)methylideneamino]imidazole-4-carboxamide in the cytosol. phosphoribosyl-AMP cyclohydrolase (EC 3.5.4.19), encoded by 1279018.3.1078_5_4.peg.
- 1-(5-Phosphoribosyl)-5-[(5-phosphoribosylamino)methylideneamino]imidazole-4-carboxamide <-> 5-[(5-phospho-1-deoxyribulos-1-ylamino)methylideneamino]-1-(5-phosphoribosyl)imidazole-4-carboxamide in the cytosol. 1-(5-phosphoribosyl)-5-[(5-phosphoribosylamino)methylideneamino)imidazole-4-carboxamide isomerase (EC 5.3.1.16), encoded by 1279018.3.1076_6.peg.
- L-glutamine + 5-[(5-phospho-1-deoxyribulos-1-ylamino)methylideneamino]-1-(5-phosphoribosyl)imidazole-4-carboxamide -> 5-Amino-1-(5-Phospho-D-ribosyl)imidazole-4-carboxamide + D-erythro-1-(Imidazol-4-yl)glycerol 3-phosphate + L-glutamate + H+ in the cytosol. Imidazole-glycerol-3-phosphate synthase (EC 2.4.2.-), encoded by 1279018.3.1075_7.peg.
- D-erythro-1-(Imidazol-4-yl)glycerol 3-phosphate -> H2O + 3-(Imidazol-4-yl)-2-oxopropyl phosphate in the cytosol. imidazoleglycerol-phosphate dehydratase (EC 4.2.1.19), encoded by 1279018.3.1074_11_8.peg.
- 2-Oxoglutarate + L-Histidinol phosphate <-> L-glutamate + 3-(Imidazol-4-yl)-2-oxopropyl phosphate in the cytosol. Histidinol-phosphate aminotransferase (EC 2.6.1.9), encoded by 1279018.3.1073_9.peg.
- H2O + L-Histidinol phosphate -> L-Histidinol + phosphate in the cytosol. histidinol-phosphatase (EC 3.1.3.15), encoded by 1279018.3.1074_11_8.peg.
- H2O + L-Histidinol + 2 NAD+ -> 3 H+ + L-histidine + 2 NADH in the cytosol. histidinol dehydrogenase (EC 1.1.1.23), encoded by 1279018.3.1072_15.peg.
- L-histidine -> Ammonium + Urocanate in the cytosol. Histidase (EC 4.3.1.3), encoded by hutH [WP_019660335.1] or G370_RS0117235 [WP_019661711.1] or hutH [G370_RS0109205].
- H2O + Urocanate -> 4-Imidazolone-5-propanoate in the cytosol. Urocanase (EC 4.2.1.49), encoded by hutU [WP_019660337.1] or hutU [G370_RS0109215].
- 4-Imidazolone-5-propanoate + H2O -> N-Formimidoyl-L-glutamate + H+ in the cytosol. Imidazolonepropionase (EC 3.5.2.7), encoded by (hutI [WP_019660334.1] or hutI [G370_RS0109200]) or (rocF [WP_019661833.1] or rocF [G370_RS0117975]).
- N-Formimidoyl-L-glutamate + H2O + H+ -> Formamide + L-glutamate in the cytosol. formimidoylglutamase (EC 3.5.3.8), encoded by purH [G370_RS0112110].
- N-Formimidoyl-L-glutamate + H2O + H+ <-> N-Formyl-L-glutamate + Ammonium in the cytosol. N-Formimino-L-glutamate iminohydrolase (EC 3.5.3.8), encoded by G370_RS0109195.
- H2O + N-Formyl-L-glutamate -> Formate + L-glutamate in the cytosol. Nforglu[c] amidohydrolase irreversible, encoded by hutG [WP_019660336.1] or hutG [G370_RS0109210].
- H2O + N-Formyl-L-aspartate <-> L-aspartate + Formate in the cytosol. N-Formyl-L-aspartate amidohydrolase, encoded by pncA [WP_019661859.1] or pncA [G370_RS0118135].
- H+ + L-histidine -> CO2 + Histamine in the cytosol. Histidine Decarboxylase (EC 4.1.1.22, 4.1.1.28), encoded by ppc [G370_RS0113555] or ppc [WP_019661089.1].
- L-Histidinol + NAD+ <-> H+ + L-Histidinal + NADH in the cytosol. L-histidinol:NAD+ oxidoreductase, encoded by (hisD [G370_RS0115460] or hisD [WP_019661414.1]) or (hisD [G370_RS0115460] or hisD [WP_019661414.1]).
- H2O + L-Histidinal + NAD+ -> 2 H+ + L-histidine + NADH in the cytosol. L-histidinal:NAD+ oxidoreductase, encoded by (hisD [G370_RS0115460] or hisD [WP_019661414.1]) or (hisD [WP_019661414.1] or hisD [G370_RS0115460]).
- H2O + imidazole-4-acetaldehyde + NAD+ -> 2 H+ + imidazol-4-ylacetate + NADH in the cytosol. Imidazole Acetaldeyde Dehydrogenase (EC 1.2.1.3), encoded by G370_RS0117515 [WP_019661754.1] or G370_RS0117515 or amaB [WP_019661365.1].
- H2O + Indole-3-acetamide -> indole-3-acetate + Ammonium in the cytosol. iad[c] amidohydrolase (EC 3.5.1.4), encoded by G370_RS0114800 or G370_RS0109945.